A KEGG organism pathway
Organism: Phytohabitans flavus (Prokaryotes > Bacteria > Actinomycetota > Phytohabitans)
The steps and any description are KEGG's general ones. This genome's genes are matched to them by orthology.

## Reaction sequence 1
Step 1: L-Glutamyl-tRNA(Glu) => (S)-4-Amino-5-oxopentanoate. L-Glutamyl-tRNA(Glu) + NADPH + H+ <=> (S)-4-Amino-5-oxopentanoate + tRNA(Glu) + NADP+ (R04109, EC 1.2.1.70). Catalysed by glutamyl-tRNA reductase: hemA (Pflav_065480).
Step 2: (S)-4-Amino-5-oxopentanoate => 5-Aminolevulinate. 5-Aminolevulinate <=> (S)-4-Amino-5-oxopentanoate (R02272, EC 5.4.3.8). Catalysed by glutamate-1-semialdehyde 2,1-aminomutase: Pflav_023320, Pflav_043880, hemL (Pflav_073830).
Step 3: 5-Aminolevulinate => Porphobilinogen. 2 5-Aminolevulinate <=> Porphobilinogen + 2 H2O (R00036, EC 4.2.1.24). Catalysed by porphobilinogen synthase: hemB (Pflav_065450).
Step 4: Porphobilinogen => Hydroxymethylbilane. 4 Porphobilinogen + H2O <=> Hydroxymethylbilane + 4 Ammonia (R00084, EC 2.5.1.61). Catalysed by hydroxymethylbilane synthase: hemC (Pflav_065470).
Step 5: Hydroxymethylbilane => Uroporphyrinogen III. Hydroxymethylbilane <=> Uroporphyrinogen III + H2O (R03165, EC 4.2.1.75). Catalysed by uroporphyrinogen-III synthase: Pflav_078280; uroporphyrinogen III methyltransferase / synthase: hemD (Pflav_065460).
Step 6: Uroporphyrinogen III => Coproporphyrinogen III. Uroporphyrinogen III <=> Coproporphyrinogen III + 4 CO2 (R03197, EC 4.1.1.37). Catalysed by uroporphyrinogen decarboxylase: hemE (Pflav_088990).
Step 7: Coproporphyrinogen III => Coproporphyrin III. Coproporphyrinogen III + 3 Oxygen <=> Coproporphyrin III + 3 Hydrogen peroxide (R04178, EC 1.3.3.15). Catalysed by protoporphyrinogen/coproporphyrinogen III oxidase: hemY (Pflav_089010).
Step 8: Coproporphyrin III => Fe-coproporphyrin III. Fe-coproporphyrin III + 2 H+ <=> Coproporphyrin III + Fe2+ (R11329, EC 4.99.1.9). Catalysed by protoporphyrin/coproporphyrin ferrochelatase: hemH (Pflav_049030).
Step 9: Fe-coproporphyrin III => Heme. Fe-coproporphyrin III + 2 Hydrogen peroxide <=> Heme + 2 CO2 + 4 H2O (R11522, EC 1.3.98.5). Catalysed by hydrogen peroxide-dependent heme synthase: Pflav_089020.

## Reaction sequence 2
Step 1: L-Glutamyl-tRNA(Glu) => (S)-4-Amino-5-oxopentanoate. Reaction R04109 (hemA), as in step 1 of reaction sequence 1.
Step 2: (S)-4-Amino-5-oxopentanoate => 5-Aminolevulinate. Reaction R02272 (Pflav_023320, Pflav_043880, hemL), as in step 2 of reaction sequence 1.
Step 3: 5-Aminolevulinate => Porphobilinogen. Reaction R00036 (hemB), as in step 3 of reaction sequence 1.
Step 4: Porphobilinogen => Hydroxymethylbilane. Reaction R00084 (hemC), as in step 4 of reaction sequence 1.
Step 5: Hydroxymethylbilane => Uroporphyrinogen III. Reaction R03165 (Pflav_078280, hemD), as in step 5 of reaction sequence 1.
Step 6: Uroporphyrinogen III => Precorrin 2. 2 S-Adenosyl-L-methionine + Uroporphyrinogen III <=> 2 S-Adenosyl-L-homocysteine + Precorrin 2 (R03194, EC 2.1.1.107). Catalysed by uroporphyrin-III C-methyltransferase / precorrin-2 dehydrogenase / sirohydrochlorin ferrochelatase: cysG (Pflav_083720); uroporphyrinogen III methyltransferase / synthase: hemD.
Step 7: Precorrin 2 => Sirohydrochlorin. Precorrin 2 + NAD+ <=> Sirohydrochlorin + NADH + H+ (R03947, EC 1.3.1.76). Catalysed by uroporphyrin-III C-methyltransferase / precorrin-2 dehydrogenase / sirohydrochlorin ferrochelatase: cysG.
Step 8: Sirohydrochlorin => Siroheme. Siroheme + 2 H+ <=> Fe2+ + Sirohydrochlorin (R02864, EC 4.99.1.4). Catalysed by uroporphyrin-III C-methyltransferase / precorrin-2 dehydrogenase / sirohydrochlorin ferrochelatase: cysG.

## Reaction sequence 3
Step 1: Uroporphyrinogen III => Precorrin 2. Reaction R03194 (cysG, hemD), as in step 6 of reaction sequence 2.
Step 2: Precorrin 2 => Precorrin 3A. S-Adenosyl-L-methionine + Precorrin 2 <=> S-Adenosyl-L-homocysteine + Precorrin 3A + H+ (R03948, EC 2.1.1.130). Catalysed by precorrin-2 C20-methyltransferase / precorrin-3B C17-methyltransferase: Pflav_005740.
Step 3: Precorrin 3A => Precorrin 3B. Precorrin 3A + Oxygen + NADH + H+ <=> Precorrin 3B + NAD+ + H2O (R05217, EC 1.14.13.83). Catalysed by precorrin-3B synthase: cobG (Pflav_005720).
Step 4: Precorrin 3B => Precorrin 4. S-Adenosyl-L-methionine + Precorrin 3B <=> S-Adenosyl-L-homocysteine + Precorrin 4 (R05180, EC 2.1.1.131). Catalysed by precorrin-2 C20-methyltransferase / precorrin-3B C17-methyltransferase: Pflav_005740.
Step 5: Precorrin 4 => Precorrin 5. S-Adenosyl-L-methionine + Precorrin 4 <=> S-Adenosyl-L-homocysteine + Precorrin 5 (R05181, EC 2.1.1.133). Catalysed by precorrin-4/cobalt-precorrin-4 C11-methyltransferase: cobM (Pflav_005780).
Step 6: Precorrin 5 => Precorrin 6X. Precorrin 6X + Acetate + S-Adenosyl-L-homocysteine <=> Precorrin 5 + S-Adenosyl-L-methionine + H2O (R05219, EC 2.1.1.152). Catalysed by precorrin-6A synthase: Pflav_045930.
Step 7: Precorrin 6X => Precorrin 6Y. Precorrin 6Y + NADP+ <=> Precorrin 6X + NADPH + H+ (R05150, EC 1.3.1.54). Catalysed by precorrin-6A/cobalt-precorrin-6A reductase: Pflav_005750.
Step 8: Precorrin 6Y => Precorrin 8X. 2 S-Adenosyl-L-methionine + Precorrin 6Y <=> 2 S-Adenosyl-L-homocysteine + Precorrin 8X + CO2 (R05149, EC 2.1.1.132). Catalysed by precorrin-6B C5,15-methyltransferase / cobalt-precorrin-6B C5,C15-methyltransferase: cobL (Pflav_005790).
Step 9: Precorrin 8X <=> Hydrogenobyrinate (R05177, EC 5.4.99.61). Catalysed by precorrin-8X/cobalt-precorrin-8 methylmutase: cobH (Pflav_005730).
Step 10: Hydrogenobyrinate => Hydrogenobyrinate a,c diamide. Hydrogenobyrinate + 2 L-Glutamine + 2 ATP + 2 H2O <=> Hydrogenobyrinate a,c diamide + 2 Orthophosphate + 2 L-Glutamate + 2 ADP (R05224, EC 6.3.5.9). Catalysed by cobyrinic acid a,c-diamide synthase: cobB_1 (Pflav_005690), Pflav_083670.
Step 11: Hydrogenobyrinate a,c diamide => Cob(II)yrinate a,c diamide. Hydrogenobyrinate a,c diamide + Cobalt ion + ATP + H2O <=> Cob(II)yrinate a,c diamide + Orthophosphate + ADP + H+ (R05227, EC 6.6.1.2). Catalysed by cobaltochelatase CobN: cobN (Pflav_005710).

## Reaction sequence 4 (genes listed for only part of it)
Step 1: L-Glutamate => L-Glutamyl-tRNA(Glu). tRNA(Glu) + L-Glutamate + ATP <=> L-Glutamyl-tRNA(Glu) + Diphosphate + AMP (R05578, EC 6.1.1.17). Catalysed by glutamyl-tRNA synthetase: gltX (Pflav_054540), Pflav_009320.
Step 2: L-Glutamyl-tRNA(Glu) => (S)-4-Amino-5-oxopentanoate. Reaction R04109 (hemA), as in step 1 of reaction sequence 1.
Step 3: (S)-4-Amino-5-oxopentanoate => 5-Aminolevulinate. Reaction R02272 (Pflav_023320, Pflav_043880, hemL), as in step 2 of reaction sequence 1.
Step 4: 5-Aminolevulinate => Porphobilinogen. Reaction R00036 (hemB), as in step 3 of reaction sequence 1.
Step 5: Porphobilinogen => Hydroxymethylbilane. Reaction R00084 (hemC), as in step 4 of reaction sequence 1.
Step 6: Hydroxymethylbilane => Uroporphyrinogen III. Reaction R03165 (Pflav_078280, hemD), as in step 5 of reaction sequence 1.
Step 7: Uroporphyrinogen III => Coproporphyrinogen III. Reaction R03197 (hemE), as in step 6 of reaction sequence 1.
Step 8: Coproporphyrinogen III => Protoporphyrinogen IX. Reaction R03220 or R06895. No gene is listed for this step.
Step 9: Protoporphyrinogen IX => Protoporphyrin. Protoporphyrinogen IX + 3 Oxygen <=> Protoporphyrin + 3 Hydrogen peroxide (R03222, EC 1.3.3.4). Catalysed by protoporphyrinogen/coproporphyrinogen III oxidase: hemY.
Step 10: Protoporphyrin => Heme. Protoporphyrin + Fe2+ <=> Heme + 2 H+ (R00310, EC 4.98.1.1). Catalysed by protoporphyrin/coproporphyrin ferrochelatase: hemH.

## Reaction sequence 5 (genes listed for only part of it)
Step 1: Cob(II)yrinate a,c diamide => Adenosyl cobyrinate a,c diamide. 2 ATP + 2 Cob(II)yrinate a,c diamide + [Reduced NADPH---hemoprotein reductase] <=> 2 Triphosphate + 2 Adenosyl cobyrinate a,c diamide + [Oxidized NADPH---hemoprotein reductase] (R12184, EC 2.5.1.17). Catalysed by cob(I)alamin adenosyltransferase: Pflav_058850; cob(I)alamin adenosyltransferase: cobO (Pflav_005680).
Step 2: Adenosyl cobyrinate a,c diamide => Adenosyl cobyrinate hexaamide. Adenosyl cobyrinate a,c diamide + 4 L-Glutamine + 4 ATP + 4 H2O <=> Adenosyl cobyrinate hexaamide + 4 L-Glutamate + 4 Orthophosphate + 4 ADP (R05225, EC 6.3.5.10). Catalysed by adenosylcobyric acid synthase: cobQ (Pflav_083500).
Step 3: Adenosyl cobyrinate hexaamide => Adenosyl cobinamide. ATP + Adenosyl cobyrinate hexaamide + (R)-1-Aminopropan-2-ol <=> ADP + Orthophosphate + Adenosyl cobinamide (R07302, EC 6.3.1.10). Catalysed by adenosylcobinamide-phosphate synthase: cobD (Pflav_083490).
Step 4: Adenosyl cobinamide => Adenosyl cobinamide phosphate. Reaction R05221 or R06558. No gene is listed for this step.
Alternative to steps 3-4: Adenosyl cobyrinate hexaamide => Adenosyl cobinamide phosphate. Adenosyl cobyrinate hexaamide + D-1-Aminopropan-2-ol O-phosphate + ATP <=> Adenosyl cobinamide phosphate + ADP + Orthophosphate (R06529, EC 6.3.1.10). Catalysed by adenosylcobinamide-phosphate synthase: cobD.
Step 5: Adenosyl cobinamide phosphate => Adenosine-GDP-cobinamide. Reaction R05222. No gene is listed for this step.
Step 6: New starting compound: Dimethylbenzimidazole => N1-(5-Phospho-alpha-D-ribosyl)-5,6-dimethylbenzimidazole. Nicotinate D-ribonucleotide + Dimethylbenzimidazole <=> Nicotinate + N1-(5-Phospho-alpha-D-ribosyl)-5,6-dimethylbenzimidazole + H+ (R04148, EC 2.4.2.21). Catalysed by nicotinate-nucleotide--dimethylbenzimidazole phosphoribosyltransferase: Pflav_053700, Pflav_083710.
Step 7: N1-(5-Phospho-alpha-D-ribosyl)-5,6-dimethylbenzimidazole => alpha-Ribazole. N1-(5-Phospho-alpha-D-ribosyl)-5,6-dimethylbenzimidazole + H2O <=> alpha-Ribazole + Orthophosphate (R04594, EC 3.1.3.73). Catalysed by ribonuclease H / adenosylcobalamin/alpha-ribazole phosphatase: Pflav_054220.
Step 8: Adenosine-GDP-cobinamide + alpha-Ribazole => Cobamide coenzyme. Cobamide coenzyme + GMP <=> Adenosine-GDP-cobinamide + alpha-Ribazole (R05223, EC 2.7.8.26). Catalysed by adenosylcobinamide-GDP ribazoletransferase: cobS (Pflav_053710).

## Further reactions
Cobalt-sirohydrochlorin => Cobalt-factor III. Cobalt-sirohydrochlorin + S-Adenosyl-L-methionine <=> Cobalt-factor III + S-Adenosyl-L-homocysteine (R05808, EC 2.1.1.151). Catalysed by precorrin-2 C20-methyltransferase / precorrin-3B C17-methyltransferase: Pflav_005740.
Cobalt-precorrin 4 => Cobalt-precorrin 5A. Cobalt-precorrin 4 + S-Adenosyl-L-methionine <=> Cobalt-precorrin 5A + S-Adenosyl-L-homocysteine (R05810, EC 2.1.1.271). Catalysed by precorrin-4/cobalt-precorrin-4 C11-methyltransferase: cobM.
Cobalt-precorrin 6 => Cobalt-dihydro-precorrin 6. Cobalt-precorrin 6 + NADH + H+ <=> Cobalt-dihydro-precorrin 6 + NAD+ (R05812, EC 1.3.1.106). Catalysed by precorrin-6A/cobalt-precorrin-6A reductase: Pflav_005750.
Cobalt-dihydro-precorrin 6 => Cobalt-precorrin 7. Cobalt-dihydro-precorrin 6 + S-Adenosyl-L-methionine <=> Cobalt-precorrin 7 + S-Adenosyl-L-homocysteine + CO2 (R07774, EC 2.1.1.196). Catalysed by precorrin-6B C5,15-methyltransferase / cobalt-precorrin-6B C5,C15-methyltransferase: cobL.
Cobalt-precorrin 7 => Cobalt-precorrin 8. Cobalt-precorrin 7 + S-Adenosyl-L-methionine <=> Cobalt-precorrin 8 + S-Adenosyl-L-homocysteine (R07775, EC 2.1.1.289). Catalysed by precorrin-6B C5,15-methyltransferase / cobalt-precorrin-6B C5,C15-methyltransferase: cobL.
Cobalt-precorrin 8 <=> Cobyrinate (R05814, EC 5.4.99.60). Catalysed by precorrin-8X/cobalt-precorrin-8 methylmutase: cobH.
Cobyrinate => Cob(II)yrinate a,c diamide. Cobyrinate + 2 L-Glutamine + 2 ATP + 2 H2O <=> Cob(II)yrinate a,c diamide + 2 L-Glutamate + 2 ADP + 2 Orthophosphate (R05815, EC 6.3.5.11). Catalysed by cobyrinic acid a,c-diamide synthase: cobB_1, Pflav_083670.
Cob(I)yrinate a,c diamide => Adenosyl cobyrinate a,c diamide. Cob(I)yrinate a,c diamide + ATP <=> Adenosyl cobyrinate a,c diamide + Triphosphate (R05220, EC 2.5.1.17). Catalysed by cob(I)alamin adenosyltransferase: Pflav_058850; cob(I)alamin adenosyltransferase: cobO.
Uroporphyrinogen I => Coproporphyrinogen I. Uroporphyrinogen I <=> Coproporphyrinogen I + 4 CO2 (R04972, EC 4.1.1.37). Catalysed by uroporphyrinogen decarboxylase: hemE.
Protoporphyrin => Magnesium protoporphyrin. ATP + Protoporphyrin + Magnesium cation + H2O <=> ADP + Orthophosphate + Magnesium protoporphyrin + 2 H+ (R03877, EC 6.6.1.1). Catalysed by magnesium chelatase subunit D: Pflav_005670; magnesium chelatase subunit I: chlI (Pflav_081140).
Fe2+ => Fe3+. Oxygen + 4 Fe2+ + 4 H+ <=> 4 Fe3+ + 2 H2O (R00078, EC 1.16.3.1). Catalysed by bacterioferritin: bfr (Pflav_090160).
Biliverdin => Bilirubin. Bilirubin + Oxidised coenzyme F420-(gamma-Glu)n <=> Biliverdin + Reduced coenzyme F420-(gamma-Glu)n (R12481, EC 1.3.98.-). Catalysed by F420H(2)-dependent biliverdin reductase: Pflav_005800.
Heme => Heme O. Heme + H2O + trans,trans-Farnesyl diphosphate <=> Heme O + Diphosphate (R07411, EC 2.5.1.141). Catalysed by heme o synthase: ctaB (Pflav_049870).
Heme O => Heme A. Heme O + H2O + 2 Acceptor <=> Heme A + 2 Reduced acceptor (R07412, EC 1.17.99.9). Catalysed by heme a synthase: Pflav_049840.
Heme => Biliverdin + Fe2+. Heme + 6 Reduced ferredoxin + 3 Oxygen + 6 H+ <=> Biliverdin + Fe2+ + CO + 6 Oxidized ferredoxin + 3 H2O (R11579, EC 1.14.15.20). Catalysed by heme oxygenase (biliverdin-producing, ferredoxin): Pflav_073250.
Adenosyl cobinamide => Adenosyl cobyrinate hexaamide. Adenosyl cobyrinate hexaamide + (R)-1-Aminopropan-2-ol <=> Adenosyl cobinamide + H2O (R05226, EC 3.5.1.90). Catalysed by adenosylcobinamide hydrolase: Pflav_067840.
Cob(I)alamin => Cobamide coenzyme. ATP + Cob(I)alamin <=> Triphosphate + Cobamide coenzyme (R01492, EC 2.5.1.17). Catalysed by cob(I)alamin adenosyltransferase: Pflav_058850; cob(I)alamin adenosyltransferase: cobO.
Cobinamide => Adenosyl cobinamide. ATP + Cobinamide <=> Triphosphate + Adenosyl cobinamide (R07268, EC 2.5.1.17). Catalysed by cob(I)alamin adenosyltransferase: Pflav_058850; cob(I)alamin adenosyltransferase: cobO.

## Other genes on the map
[EC:6.6.1.1]

Name of this pathway: Porphyrin metabolism - Phytohabitans flavus
KEGG pathway pfla00860
Class: Metabolism > Metabolism of cofactors and vitamins

## Modules complete in this genome
Siroheme biosynthesis, glutamyl-tRNA => siroheme (M00846)
Heme biosynthesis, bacteria, glutamyl-tRNA => coproporphyrin III => heme (M00926)
